IMP biosynthesis via de novo pathway in Clostridium saccharoperbutylacetonicum N1-4(HMT)

Class: Purine metabolism. Proteins placed by automatic annotation (unreviewed entries).

Sub-pathway: IMP from 5-formamido-1-(5-phospho-D-ribosyl)imidazole-4-carboxamide
Step 1 of 1: IMP cyclohydrolase (EC 3.5.4.10); phosphoribosylaminoimidazolecarboxamide formyltransferase (EC 2.1.2.3). Genes: purH (Cspa_c11520, M1MEX5)
  IMP + H2O = 5-formamido-1-(5-phospho-D-ribosyl)imidazole-4-carboxamide [RHEA:18445]
  (6R)-10-formyltetrahydrofolate + 5-amino-1-(5-phospho-beta-D-ribosyl)imidazole-4-carboxamide = 5-formamido-1-(5-phospho-D-ribosyl)imidazole-4-carboxamide + (6S)-5,6,7,8-tetrahydrofolate [RHEA:22192]

Sub-pathway: N(1)-(5-phospho-D-ribosyl)glycinamide from 5-phospho-alpha-D-ribose 1-diphosphate
Step 1 of 2: amidophosphoribosyltransferase (EC 2.4.2.14). Genes: purF1 (Cspa_c11490, M1LPX2), purF2 (Cspa_c21630, M1MDC9)
  5-phospho-beta-D-ribosylamine + L-glutamate + diphosphate = 5-phospho-alpha-D-ribose 1-diphosphate + L-glutamine + H2O [RHEA:14905]
Step 2 of 2: phosphoribosylamine--glycine ligase (EC 6.3.4.13). Genes: purD (Cspa_c11530, M1MAF3)
  5-phospho-beta-D-ribosylamine + glycine + ATP = N(1)-(5-phospho-beta-D-ribosyl)glycinamide + ADP + phosphate + H(+) [RHEA:17453]

Sub-pathway: N(2)-formyl-N(1)-(5-phospho-D-ribosyl)glycinamide from N(1)-(5-phospho-D-ribosyl)glycinamide (10-formyl THF route)
Step 1 of 1: phosphoribosylglycinamide formyltransferase 1 (EC 2.1.2.2). Genes: purN (Cspa_c11510, M1MTP8)
  N(1)-(5-phospho-beta-D-ribosyl)glycinamide + (6R)-10-formyltetrahydrofolate = N(2)-formyl-N(1)-(5-phospho-beta-D-ribosyl)glycinamide + (6S)-5,6,7,8-tetrahydrofolate + H(+) [RHEA:15053]

Sub-pathway: 5-amino-1-(5-phospho-D-ribosyl)imidazole from N(2)-formyl-N(1)-(5-phospho-D-ribosyl)glycinamide
Step 2 of 2: phosphoribosylformylglycinamidine cyclo-ligase (EC 6.3.3.1). Genes: purM (Cspa_c11500, M1MJ97)
  2-formamido-N(1)-(5-O-phospho-beta-D-ribosyl)acetamidine + ATP = 5-amino-1-(5-phospho-beta-D-ribosyl)imidazole + ADP + phosphate + H(+) [RHEA:23032]

Sub-pathway: 5-amino-1-(5-phospho-D-ribosyl)imidazole-4-carboxylate from 5-amino-1-(5-phospho-D-ribosyl)imidazole (N5-CAIR route)
Step 2 of 2: 5-(carboxyamino)imidazole ribonucleotide mutase (EC 5.4.99.18). Genes: purE (Cspa_c11470, M1MEX1)
  5-carboxyamino-1-(5-phospho-D-ribosyl)imidazole + H(+) = 5-amino-1-(5-phospho-D-ribosyl)imidazole-4-carboxylate [RHEA:13193]

Sub-pathway: 5-amino-1-(5-phospho-D-ribosyl)imidazole-4-carboxamide from 5-amino-1-(5-phospho-D-ribosyl)imidazole-4-carboxylate
Step 1 of 2: phosphoribosylaminoimidazolesuccinocarboxamide synthase (EC 6.3.2.6). Genes: purC (Cspa_c11480, M1MAF0)
  5-amino-1-(5-phospho-D-ribosyl)imidazole-4-carboxylate + L-aspartate + ATP = (2S)-2-[5-amino-1-(5-phospho-beta-D-ribosyl)imidazole-4-carboxamido]succinate + ADP + phosphate + 2 H(+) [RHEA:22628]
Step 2 of 2: adenylosuccinate lyase (EC 4.3.2.2). Genes: purB (Cspa_c13580, M1LQH7)
  (2S)-2-[5-amino-1-(5-phospho-beta-D-ribosyl)imidazole-4-carboxamido]succinate = 5-amino-1-(5-phospho-beta-D-ribosyl)imidazole-4-carboxamide + fumarate [RHEA:23920]
  N(6)-(1,2-dicarboxyethyl)-AMP = fumarate + AMP [RHEA:16853]
